Pathway: tenofovir pharmacokinetics pathway
Species: Canis lupus familiaris
Database: Rat Genome Database Pathway Ontology annotations
Description: The pathway of processing - absorption, distribution, metabolism or elimination of tenofovir - a nucleotide analogue reverse transcriptase inhibitor. Genetic variations can result in changes in the availability of the drug.
Identifier: PW:0001772
Parent terms: is a tenofovir drug pathway
Evidence codes: ISO sequence orthology

Genes annotated directly: ISO from SMPDB (4):
- AK1 (adenylate kinase 1)
- AK2 (adenylate kinase 2)
- NME1 (non-metastatic cells 1, protein (NM23A) expressed in)
- NME2 (non-metastatic cells 2, protein (NM23B) expressed in)
